GMP biosynthesis in Maribrevibacterium harenarium

Class: Purine metabolism. Proteins placed by automatic annotation (unreviewed entries).

Sub-pathway: GMP from XMP (L-Gln route)
Step 1 of 1: GMP synthase (glutamine-hydrolyzing) (EC 6.3.5.2). Genes: guaA (FJM67_06000, A0A501X036)
  XMP + L-glutamine + ATP + H2O = GMP + L-glutamate + AMP + diphosphate + 2 H(+) [RHEA:11680]
